# Secondary metabolism > terpenoids > carotenoid biosynthesis > apocarotenoids

Organism: Pisum sativum
Source: MapMan bin assignment (PLAZA 5.0)

Secondary metabolism > terpenoids > carotenoid biosynthesis > apocarotenoids > class-CCD1 carotenoid cleavage dioxygenase (2):
Psat4g148840, Psat4g148800

Secondary metabolism > terpenoids > carotenoid biosynthesis > apocarotenoids > class-CCD4 carotenoid cleavage dioxygenase (1):
Psat2g145560

Secondary metabolism > terpenoids > carotenoid biosynthesis > apocarotenoids > zaxinone synthase (ZAS) (2):
Psat5g021920 Psat5g021960

Identifier: 9.1.6.3
Parent bin: Secondary metabolism > terpenoids > carotenoid biosynthesis
Child terms with annotated genes: Secondary metabolism > terpenoids > carotenoid biosynthesis > apocarotenoids > class-CCD1 carotenoid cleavage dioxygenase (2); Secondary metabolism > terpenoids > carotenoid biosynthesis > apocarotenoids > class-CCD4 carotenoid cleavage dioxygenase (1); Secondary metabolism > terpenoids > carotenoid biosynthesis > apocarotenoids > zaxinone synthase (ZAS) (2)
